Pathway: Chlorocyclohexane and chlorobenzene degradation - Streptomyces koelreuteriae
KEGG pathway skg00361
Organism: Streptomyces koelreuteriae (Prokaryotes > Bacteria > Actinomycetota > Streptomyces)
Genes are placed on KEGG's reference pathway by orthology. The organism may not use every step.
Class: Metabolism > Xenobiotics biodegradation and metabolism

Reactions:
- 2-Chloromaleylacetate => 2-Maleylacetate. 2-Chloromaleylacetate + NADH <=> 2-Maleylacetate + NAD+ + Cl- (R05355, EC 1.3.1.32). Catalysed by maleylacetate reductase: KJK29_04955.
- Benzene-1,2,4-triol => 2-Maleylacetate. Benzene-1,2,4-triol + Oxygen <=> 2-Maleylacetate (R03891, EC 1.13.11.37). Catalysed by hydroxyquinol 1,2-dioxygenase: KJK29_04960.
- 2,5-Dichloro-carboxymethylenebut-2-en-4-olide => 2,5-Dichloro-4-oxohex-2-enedioate. 2,5-Dichloro-carboxymethylenebut-2-en-4-olide + H2O <=> 2,5-Dichloro-4-oxohex-2-enedioate (R06835, EC 3.1.1.45). Catalysed by carboxymethylenebutenolidase: KJK29_38150.
- 2,5-Dichloro-4-oxohex-2-enedioate => 2-Chloro-3-oxoadipate. 2,5-Dichloro-4-oxohex-2-enedioate + 2 NADH + 2 H+ <=> 2-Chloro-3-oxoadipate + Hydrochloric acid + 2 NAD+ (R06848, EC 1.3.1.32). Catalysed by maleylacetate reductase: KJK29_04955.
- Chloroacetic acid => Glycolate. Chloroacetic acid + H2O <=> Glycolate + Hydrochloric acid (R05287, EC 3.8.1.2). Catalysed by 2-haloacid dehalogenase: KJK29_02525, KJK29_27545, KJK29_36545.
- cis-2-Chloro-4-carboxymethylenebut-2-en-1,4-olide => 2-Chloromaleylacetate. cis-2-Chloro-4-carboxymethylenebut-2-en-1,4-olide + H2O <=> 2-Chloromaleylacetate (R05511, EC 3.1.1.45). Catalysed by carboxymethylenebutenolidase: KJK29_38150.
- trans-4-Carboxymethylenebut-2-en-4-olide => 2-Maleylacetate. trans-4-Carboxymethylenebut-2-en-4-olide + H2O <=> 2-Maleylacetate (R06838, EC 3.1.1.45). Catalysed by carboxymethylenebutenolidase: KJK29_38150.
- 2,4-Dichlorophenol => 3,5-Dichlorocatechol. 2,4-Dichlorophenol + Oxygen + NADPH + H+ <=> 3,5-Dichlorocatechol + NADP+ + H2O (R03997, EC 1.14.13.20). Catalysed by 2,4-dichlorophenol 6-monooxygenase: KJK29_04965.
- 4-Chlorophenol => 4-Chlorocatechol. 4-Chlorophenol + Oxygen + NADPH + H+ <=> 4-Chlorocatechol + NADP+ + H2O (R05441, EC 1.14.13.20). Catalysed by 2,4-dichlorophenol 6-monooxygenase: KJK29_04965.
- cis-4-Carboxymethylenebut-2-en-4-olide => 2-Maleylacetate. cis-4-Carboxymethylenebut-2-en-4-olide + H2O <=> 2-Maleylacetate (R03893, EC 3.1.1.45). Catalysed by carboxymethylenebutenolidase: KJK29_38150.
- Protoanemonin => cis-Acetylacrylate. Protoanemonin + H2O <=> cis-Acetylacrylate (R05510, EC 3.1.1.45). Catalysed by carboxymethylenebutenolidase: KJK29_38150.
- 2,3,5-Trichlorodienelactone => 2,3,5-Trichloromaleylacetate. 2,3,5-Trichlorodienelactone + H2O <=> 2,3,5-Trichloromaleylacetate (R09136, EC 3.1.1.45). Catalysed by carboxymethylenebutenolidase: KJK29_38150.
- 2,3,5-Trichloromaleylacetate => 2,4-Dichloro-3-oxoadipate. 2,3,5-Trichloromaleylacetate + 2 NADH + 2 H+ <=> 2,4-Dichloro-3-oxoadipate + 2 NAD+ + Hydrochloric acid (R09137, EC 1.3.1.32). Catalysed by maleylacetate reductase: KJK29_04955.
- 2,3,5-Trichloromaleylacetate => 2,4-Dichloro-3-oxoadipate. 2,3,5-Trichloromaleylacetate + 2 NADPH + 2 H+ <=> 2,4-Dichloro-3-oxoadipate + 2 NADP+ + Hydrochloric acid (R09138, EC 1.3.1.32). Catalysed by maleylacetate reductase: KJK29_04955.
